Cysteine Metabolism in Spiroplasma litorale TN 1
Subsystem of EMBL GEMs Spiroplasma litorale TN 1, a genome-scale metabolic model of Spiroplasma litorale TN 1. It holds 4 reactions and 2 genes.
The model file names no subsystems; reactions are grouped by the subsystem or pathway that their identifiers have in BiGG, VMH, KEGG or MetaCyc, so a group may be only a fragment of its pathway.

1. Alanyl aminopeptidase (cys-gly), EC 3.4.13.18
   Cys-Gly + H2O -> L-Cysteine + Glycine  (cytosol)
   Genes: WP_075058714.1

2. 3',5'-bisphosphate nucleotidase, EC 3.1.3.7
   H2O + Adenosine 3',5'-bisphosphate -> AMP + Phosphate  (cytosol)

3. Sulfate adenyltransferase, EC 2.7.7.4
   ATP + GTP + H2O + Sulfate -> Adenosine 5'-phosphosulfate + GDP + Phosphate + Diphosphate  (cytosol)
   Genes: WP_075058720.1

4. Adenylyl-sulfate kinase, EC 2.7.1.25
   Adenosine 5'-phosphosulfate + ATP -> ADP + H+ + 3'-Phosphoadenylyl sulfate  (cytosol)

Genes: WP_075058714.1, WP_075058720.1